XMP biosynthesis via de novo pathway in Trichophyton interdigitale MR816

Class: Purine metabolism. Proteins placed by automatic annotation (unreviewed entries).

Sub-pathway: XMP from IMP
Step 1 of 1: IMP dehydrogenase (EC 1.1.1.205). Genes: H109_01490 (A0A059JFS1)
  IMP + NAD(+) + H2O = XMP + NADH + H(+) [RHEA:11708]
